S-methyl-5-thio-α-D-ribose 1-phosphate degradation I

Organism: Brassica rapa FPsc
Source: Brapa_fpscCyc enzyme list, placed on PMN pathways by enzyme name (computationally predicted pathway/genome database)

Steps:
1. S-methyl-5-thio-α-D-ribose 1-phosphate => 5-(methylsulfanyl)-ribulose 1-phosphate (EC 5.3.1.23; 5.3.1.23-RXN)
   enzyme: 5-methylthioribose-1-phosphate isomerase, encoded by Brara.G00452
2. 5-(methylsulfanyl)-ribulose 1-phosphate => 5-(methylsulfanyl)-2,3-dioxopentyl 1-phosphate + H2O (EC 4.2.1.109; R145-RXN)
   enzyme: methylthioribulose-1-phosphate dehydratase, encoded by Brara.B01398, Brara.J00876
3. 5-(methylsulfanyl)-2,3-dioxopentyl 1-phosphate => H+ + 2-hydroxy-5-(methylsulfanyl)-3-oxopent-1-enyl 1-phosphate (EC 5.3.2.5; R82-RXN)
   enzyme: 2,3-diketo-5-methylthio-1-phosphopentane enolase, encoded by Brara.J00876
4. 2-hydroxy-5-(methylsulfanyl)-3-oxopent-1-enyl 1-phosphate + H2O => 1,2-dihydroxy-5-(methylsulfanyl)pent-1-en-3-one + phosphate (EC 3.1.3.87; R83-RXN)
   enzyme: 2-hydroxy-3-keto-5-methylthiopentenyl-1- phosphate phosphatase, encoded by Brara.J00876
5. 1,2-dihydroxy-5-(methylsulfanyl)pent-1-en-3-one + dioxygen => H+ + 4-(methylsulfanyl)-2-oxobutanoate + formate (EC 1.13.11.54; R147-RXN)
   enzyme: 1,2-dihydroxy-5-(methylthio)pent-1-en-3-one:oxygen oxidoreductase (formate-forming), encoded by Brara.I01800, Brara.B02420, Brara.A02051
6. 2-oxoglutaramate + L-methionine <=> L-glutamine + 4-(methylsulfanyl)-2-oxobutanoate (EC 2.6.1; RXN-15650)
   enzyme: 2-oxo-4-methylthiobutanoate-glutamine aminotransferase, encoded by Brara.G02136
7. 2-oxoglutaramate + H2O => 2-oxoglutarate + ammonium (EC 3.5.1.3, 3.5.1.111; RXN-13072)
   no enzyme is linked to this step in the database

Genes (7): Brara.G00452, Brara.B01398, Brara.J00876, Brara.I01800, Brara.B02420, Brara.A02051, Brara.G02136

Identifier: PWY-4361
Pathway class: S-methyl-5-thio-α-D-ribose 1-phosphate Degradation
Part of: L-methionine salvage cycle II (plants)
Linked pathways: S-methyl-5-thio-α-D-ribose 1-phosphate -> S-methyl-5'-thioadenosine degradation II; L-methionine -> S-adenosyl-L-methionine biosynthesis

Summary (from the reference record of this pathway):
General Background Polyamines, organic molecules with multiple amino groups, are critical for proper regulation of the cell cycle, and are synthesized in large amounts in rapidly growing cells. During polyamine synthesis L-methionine is consumed through the utilization of S-adenosyl-L-methionine (SAM), in a reaction that releases S-methyl-5'-thioadenosine (MTA) (see the pathway spermidine biosynthesis I for an example). MTA is a strong inhibitor of polyamine biosynthesis and transmethylation reactions, and its concentration is tightly regulated. This control is achieved through the methionine salvage I (bacteria and plants) pathway, where MTA is recycled through a series of reactions that convert its 5-methylthio-D-ribose moiety to L-methionine. About This Pathway The methionine salvage pathway is found in a wide variety of organisms, including bacteria, protozoa, plants and mammals. It has been partially characterized for a number of organisms, including rat [PMID 7852397, 7068632, 7007366], plants, yeast [PMID 3906034], bacteria and protozal parasites [PMID 8585735, 11443076]. The best characterized pathway is from the Gram-negative bacterium Klebsiella pneumoniae [PMID 8694776, 11371200, 9880484, 7852397, 8227039]. However, the initial steps of the methionine salvage pathway, between S-methyl-5'-thioadenosine (MTA) and 5-methylthioribulose-1-phosphate (MTRP), are different between microorganisms (such as the bacteria Klebsiella pneumoniae [PMID 8694776] and Bacillus subtilis [PMID 12022921]), protozoa (such as Giardia intestinalis and Plasmodium falciparum [PMID 2854458]) and mammalian cells. This pathway shows the methionine salvage pathway utilized by most bacteria. In all cases, MTRP is subsequently recycled to L-methionine by the same route. This metabolic differences in the first step of the pathway are being exploited for developing new drugs targeted against pathogenic microorganisms that utilize the MTA nucleosidase-MTR kinase pathway [PMID 2854458, 2153115, 1929327]. MTRP is coverted to 5-(methylthio)-2,3-dioxopentyl phosphate by the extraction of a water molecule, and the later is converted to 1,2-dihydroxy-5-(methylthio)pent-1-en-3-one by the enzyme 2,3-diketo-5-methylthiopentyl-1-phosphate enolase, which at least in some strains, such as Bacillus subtilis, is a member of the RubisCO protein family [PMID 17352497]. 1,2-dihydroxy-5-(methylthio)pent-1-en-3-one can be oxidized to 2-oxo-4-methylthiobutanoate (KMTB) non-enzymatically in the presence of air [PMID 7852397]. However, in the cell this reaction is catalyzed by the enzyme acireductone dioxygenase [Ni(II)-requiring] [PMID 11371200, 9880484]. It is yet unknown whether the non-enzymatic reaction occurs in vivo [PMID 7852397]. 1,2-dihydroxy-5-(methylthio)pent-1-en-3-one can also be oxidized to formate and 3-S-methylmercaptopropionate, which is a shunt of the methionine salvage pathway (see methylthiopropionate biosynthesis) [PMID 11371200, 9880484, 7852397]. Interestingly, the two reactions are catalyzed by enzymes that share a common polypeptide sequence and differ only in the metal ion present. The Fe-ARD enzyme catalyzes the conversion to 2-oxo-4-methylthiobutanoate, while the Ni-ARD enzyme produces 3-S-methylmercaptopropionate [PMID 12022880]. The purpose of this off-pathway reaction is yet unknown; it may, however, provide a mechanism for regulating L-methionine levels in vivo [PMID 11371200]. This Pathway in Plants: In plants, this methionine recycling pathway is known as the MTA or Yang Cycle. While studying the production of ethylene in apple fruit tissue, Baur and Yang noted that, although methionine was in quantities sufficient for the production of ethylene only for a few hours, ethylene was being produced for months. Since no volatile sulfur was detected, it was postulated that it was recycled to replenish the methionine pool. It was later shown that the methylthio group of MTA was recycled to methionine via 5'-methylthioribose (MTR) and 5'-methylthioribose-1-phosphate (MTR-1-P). It was initially thought that this methylthio group was transferred to a four carbon acceptor molecule such as homoserine to regenerate methionine. Later studies however showed that in plants, like in yeast cells, rat liver and bacterial extracts, the ribose moiety of MTA was also incorporated into the 2-aminobutyrate moiety of methionine. In animals, MTA is also recycled to methionine but not through the production of MTR. Instead, MTA is phosphorolytically cleaved by MTA phosphorylase (EC 2.4.2.28) to yield MTR-1-P. Although the participation of α-keto-γ-methylthiobutyric acid (KMB) as an intermediate in the Yang Cycle has been demonstrated in avocado extracts, little is known of the exact nature of the intermediates involved in the rest of the cycle. Key Notes on the plant Enzymes: Few enzymes have been characterized in plants for this pathway, and even fewer have been characterized with nucleic and/or protein sequences. The section of the pathway from SAM to MTR is fairly well characterized with enzymes purified from several species: methionine-adenosyltransferases (SAM), ACC synthases, MTA nucleosidases and MTR kinases. The latter part of the pathway, leading to the formation of KMB, has proven elusive. The conversion of KMB to methionine appears to occur rapidly as KMB does not seem to accumulate in plants. Recently, an enzyme from rice catalyzing the Fe2+-acireductone dioxygenase step (EC 1.13.11.54) has been isolated. This enzyme appears to have a preference for Fe2+ rather than Ni2+ suggesting the enzyme might be involved mostly in the methionine salvage I (bacteria and plants) rather than the shunt pathway producing the cytotoxic compound 3-S-methylthiopropionate (methylthiopropionate biosynthesis) [PMID 16297065]. Review: [PMID 19946895]
